Phytohormone action > signalling peptides > NCRP (non-cysteine-rich-peptide) category > TDL-peptide activity > TDL-peptide receptor (EMS1/MSP1)
Cucumis sativus L., MapMan bin assignment (PLAZA 5.0)

Identifier: 11.10.1.7.2
Parent bin: Phytohormone action > signalling peptides > NCRP (non-cysteine-rich-peptide) category > TDL-peptide activity

Genes assigned to this bin (1):
- CsaV3_3G016940
